# Isavuconazonium Action Pathway (SMP0125818, PW127386)

Organism: Homo sapiens
Category: Metabolite Pathway / Drug Action

## Summary
Isavuconazonium is a second-generation triazole antifungal which is used to treat invasive aspergillosis and invasive mucormycosis. Due to low solubility in water of isavuconazole on its own, the isovuconazonium formulation is favorable as it has high solubility in water and allows for intravenous administration. This formulation also avoids the use of a cyclodextrin vehicle for solubilization required for intravenous administration of other antifungals such as voriconazole and posaconazole, eliminating concerns of nephrotoxicity associated with cyclodextrin. Isavuconazonium disrupts the biosynthesis of ergosterol, which is a key component of fungal cell membrane. It inhibits cytochrome P-450 dependent enzyme lanosterol 14-alpha-demethylase (sterol 14-α-demethylase) that mediates the conversion of lanosterol to ergosterol. As a result of lanosterol 14-alpha-demethylase inhibition, toxic methylated sterol precursors such as 14-α-methylated lanosterol, 4,14-dimethylzymosterol, and 24-methylenedihydrolanosterol alter the function of fungal membrane and accumulate within the fungal cytoplasm. Depletion of ergosterol within the fungal cell membrane leads to decreased structural integrity and function of the cell membrane, inhibited fungal cell growth and replication, and ultimately cell death.

## Proteins
Lanosterol 14-alpha demethylase (CYP51A1, Q16850)

## Genes in the diagram
CDR20291_0805

## Compounds and other labels in the diagram
4,4-Dimethylcholesta-8,14,24-trienol; Ergosterol; Formic acid; Hydrogen Ion; Lanosterol; NADP; NADPH; Oxygen; Water

## Reactions among these elements
1. Lanosterol + 3 Oxygen + 3 NADPH => 4,4-Dimethylcholesta-8,14,24-trienol + Formic acid + 3 NADP + 4 Water; catalysed by Lanosterol 14-alpha demethylase (CYP51A1)

## References
PMID 29126136